Organism: Aspergillus saccharolyticus JOP 1030-1. Proteins placed by automatic annotation (unreviewed entries).

Sub-pathway: (R,R)-butane-2,3-diol from pyruvate
Step 2 of 3: acetolactate decarboxylase (EC 4.1.1.5). Genes: BP01DRAFT_271252 (A0A318Z567), BP01DRAFT_353706 (A0A318ZPS6)
  (2S)-2-acetolactate + H(+) = (R)-acetoin + CO2 [RHEA:21580]

Pathway: (R,R)-butane-2,3-diol biosynthesis (polyol metabolism) in Aspergillus saccharolyticus JOP 1030-1.
